Polypeptide chain elongation in Jiangella mangrovi

Class: Protein biosynthesis. Proteins placed by automatic annotation (unreviewed entries).

Other members. Genes: efp (HD601_005534, A0A7W9GW94)
